A KEGG organism pathway
Organism: Stratiformator vulcanicus (Prokaryotes > Bacteria > Planctomycetota > Stratiformator)
The steps and any description are KEGG's general ones. This genome's genes are matched to them by orthology.
Only part of this genome's gene assignments is listed here.

[Interactions and regulation (reference wiring, genes placed by orthology)]
* nifS activates moeZ_1 group (moeZ_1, moeB_1, moeZ_2, moeB_2).

[Genes]
* mnmA (Pan189_28860): tRNA-specific 2-thiouridylase MnmA [K00566; EC 2.8.1.13]
* thiS (Pan189_31510): sulfur carrier protein [K03154]
* moaE (Pan189_02210): Molybdopterin synthase catalytic subunit [K03635; EC 2.8.1.12]
* moaA_2 (Pan189_02230): Cyclic pyranopterin monophosphate synthase [K03639; EC 4.1.99.22]
* nifS (Pan189_43580): Cysteine desulfurase [K04487; EC 2.8.1.7]
* moeZ_1 (Pan189_03300): putative adenylyltransferase\/sulfurtransferase MoeZ [K21029; EC 2.7.7.80]
* moeB_1 (Pan189_04720): Molybdopterin-synthase adenylyltransferase [K21029; EC 2.7.7.80]
* moeZ_2 (Pan189_12490): putative adenylyltransferase\/sulfurtransferase MoeZ [K21029; EC 2.7.7.80]
* moeB_2 (Pan189_19570): Molybdopterin-synthase adenylyltransferase [K21029; EC 2.7.7.80]

The pathway described above: Sulfur relay system - Stratiformator vulcanicus
KEGG pathway svp04122
Class: Genetic Information Processing > Folding, sorting and degradation

Ubiquitin and ubiquitin-like proteins (Ubls) are signalling messengers that control many cellular functions, such as cell proliferation, apoptosis, and DNA repair. It is suggested that Ub-protein modification evolved from prokaryotic sulfurtransfer systems. Molybdenum cofactor (Moco) and thiamin are sulfur-containing cofactors whose biosynthesis includes a key sulfur transfer step that uses unique sulfur carrier proteins, MoaD and ThiS. Ubiquitin, MoaD, and ThiS are all structurally related proteins whose C-termini are activated through adenylation by homologous E1-like enzymes. s2T biosynthesis may share similar chemistry with Moco and thiamin synthesis. In Saccharomyces cerevisiae, Urm1 and Uba4 function as part of a ubl protein conjugation system, though they have sequence homology to bacterial sulfur-transfer enzymes and the ability to function in sulfur transfer.
